Organism: Phyllostachys edulis
Source: MapMan bin assignment (PLAZA 5.0)

Ubiquitination complex adapter component DDB1 (3):
PH02Gene24554 PH02Gene30207 PH02Gene33461

Component DDB2 (2):
PH02Gene04101, PH02Gene26372

MapMan bin: DNA damage response > nucleotide excision repair (NER) > global genome nucleotide excision repair (GG-NER) > UV-damaged DNA-binding protein (UV-DDB) heterodimer
Identifier: 14.6.1.3
Parent bin: DNA damage response > nucleotide excision repair (NER) > global genome nucleotide excision repair (GG-NER)
Child terms with annotated genes: DNA damage response > nucleotide excision repair (NER) > global genome nucleotide excision repair (GG-NER) > UV-damaged DNA-binding protein (UV-DDB) heterodimer > ubiquitination complex adapter component DDB1 (3); DNA damage response > nucleotide excision repair (NER) > global genome nucleotide excision repair (GG-NER) > UV-damaged DNA-binding protein (UV-DDB) heterodimer > component DDB2 (2)
